Urea degradation in Oryzicola mucosus

Class: Nitrogen metabolism. Proteins placed by automatic annotation (unreviewed entries).

Sub-pathway: CO(2) and NH(3) from urea (urease route)
Step 1 of 1: urease (EC 3.5.1.5). Genes: ureA (ICI42_03100, A0A8J6PTD4), ureB (ICI42_03105, A0A8J6TXU7), ureC (ICI42_03110, A0A8J6U450)
  urea + 2 H2O + H(+) = hydrogencarbonate + 2 NH4(+) [RHEA:20557]
